MapMan bin: Coenzyme metabolism > tetrahydrofolate metabolism > tetrahydrofolate (THF) interconversions > 5,10-methenyl-THF synthetase
Species: Brassica rapa
Database: MapMan bin assignment (PLAZA 5.0)
Identifier: 7.5.7.3
Parent bin: Coenzyme metabolism > tetrahydrofolate metabolism > tetrahydrofolate (THF) interconversions

Genes assigned to this bin (1):
- BraA07t30475Z
